L-threonine biosynthesis in Sporobacter termitidis DSM 10068

Class: Amino-acid biosynthesis. Proteins placed by automatic annotation (unreviewed entries).

Sub-pathway: L-threonine from L-aspartate
Step 1 of 5: aspartate kinase (EC 2.7.2.4). Genes: SAMN02745823_02171 (A0A1M5Y2E5)
  L-aspartate + ATP = 4-phospho-L-aspartate + ADP [RHEA:23776]
Step 3 of 5: homoserine dehydrogenase (EC 1.1.1.3). Genes: SAMN02745823_02172 (A0A1M5Y2Q7)
  L-homoserine + NADP(+) = L-aspartate 4-semialdehyde + NADPH + H(+) [RHEA:15761]
